Glutathione metabolism in Actinacidiphila rubida

Class: Sulfur metabolism. Proteins placed by automatic annotation (unreviewed entries).

Member: glutathione gamma-glutamate hydrolase (EC 3.4.19.13); gamma-glutamyltransferase (EC 2.3.2.2). Genes: SAMN05216267_1014123 (A0A1H8KXK1)
  glutathione + H2O = L-cysteinylglycine + L-glutamate [RHEA:28807]
  an N-terminal (5-L-glutamyl)-[peptide] + an alpha-amino acid = 5-L-glutamyl amino acid + an N-terminal L-alpha-aminoacyl-[peptide] [RHEA:23904]
  an S-substituted glutathione + H2O = an S-substituted L-cysteinylglycine + L-glutamate [RHEA:59468]
